Pyridoxal 5'-phosphate salvage in Nicotiana tabacum

Class: Cofactor metabolism. Proteins placed by automatic annotation (unreviewed entries).

Sub-pathway: pyridoxal 5'-phosphate from pyridoxamine 5'-phosphate
Step 1 of 1: NAD(P)H-hydrate epimerase (EC 5.1.99.6). Genes: LOC107806353 (A0A1S4BAZ2), LOC107826837 (A0A1S4D7D8)
  (6R)-NADHX = (6S)-NADHX [RHEA:32215]
  (6R)-NADPHX = (6S)-NADPHX [RHEA:32227]
Step 1 of 1: NAD(P)H-hydrate epimerase (EC 5.1.99.6). Genes: LOC107759856 (A0A1S3X065)
  (6R)-NADPHX = (6S)-NADPHX [RHEA:32227]
  (6R)-NADHX = (6S)-NADHX [RHEA:32215]

Sub-pathway: pyridoxal 5'-phosphate from pyridoxine 5'-phosphate
Step 1 of 1: pyridoxal 5'-phosphate synthase (EC 1.4.3.5). Genes: LOC107826837 (A0A1S4D7S1)
  pyridoxine 5'-phosphate + O2 = pyridoxal 5'-phosphate + H2O2 [RHEA:15149]
  pyridoxamine 5'-phosphate + O2 + H2O = pyridoxal 5'-phosphate + H2O2 + NH4(+) [RHEA:15817]
Step 1 of 1: pyridoxal 5'-phosphate synthase (EC 1.4.3.5); NAD(P)H-hydrate epimerase (EC 5.1.99.6). Genes: LOC107826837 (A0A1S4D7L5)
  pyridoxine 5'-phosphate + O2 = pyridoxal 5'-phosphate + H2O2 [RHEA:15149]
  pyridoxamine 5'-phosphate + O2 + H2O = pyridoxal 5'-phosphate + H2O2 + NH4(+) [RHEA:15817]
  (6R)-NADHX = (6S)-NADHX [RHEA:32215]
  (6R)-NADPHX = (6S)-NADPHX [RHEA:32227]
Step 1 of 1: pyridoxal 5'-phosphate synthase (EC 1.4.3.5); NAD(P)H-hydrate epimerase (EC 5.1.99.6). Genes: LOC107826837 (A0A1S4D7I9)
  pyridoxine 5'-phosphate + O2 = pyridoxal 5'-phosphate + H2O2 [RHEA:15149]
  pyridoxamine 5'-phosphate + O2 + H2O = pyridoxal 5'-phosphate + H2O2 + NH4(+) [RHEA:15817]
  (6R)-NADPHX = (6S)-NADPHX [RHEA:32227]
  (6R)-NADHX = (6S)-NADHX [RHEA:32215]

Not placed at a step:
Other members. Genes: LOC107760107 (A0A1S3X115), LOC107790400 (A0A1S3ZTW8)
